# A6J3X1
Organism: Rattus norvegicus (translated from human by orthology)
Modification: phosphorylation
Evidence: text mining, prediction, high-throughput screens or automatic expansion of pathway diagrams; not curated as such by hand; the effect may be indirect

Proteins and sites reported downstream:
1. Atm: Ser1988 [REACH; PMID 12956959, 21147465]
2. Ntrk1: Tyr493 [REACH; PMID 21184737]; Tyr499 [REACH; PMID 21184737]
3. Trim28: Ser824 [REACH; PMID 21858151]